# Arachidonic acid metabolism - Brumicola nitratireducens
KEGG pathway gni00590
Organism: Brumicola nitratireducens (Prokaryotes > Bacteria > other Gammaproteobacteria > Brumicola)
Projected from a reference pathway through KEGG orthologs, so not all of it need apply to this organism.
Class: Metabolism > Lipid metabolism

## Reactions
- Phosphatidylcholine <=> Arachidonate. Phosphatidylcholine + H2O <=> 1-Acyl-sn-glycero-3-phosphocholine + Arachidonate (R01317, EC 3.1.1.4). Catalysed by phospholipase A1/A2: pldA (GNIT_1039); TAG lipase / steryl ester hydrolase / phospholipase A2 / LPA acyltransferase: GNIT_1292.
- Leukotriene A4 => Leukotriene B4. Leukotriene A4 + H2O <=> Leukotriene B4 (R03057, EC 3.3.2.6). Catalysed by leukotriene-A4 hydrolase: GNIT_1489.
